Pathway: Monobactam biosynthesis - Pseudanabaenococcus habilitatus
KEGG pathway synp00261
Organism: Pseudanabaenococcus habilitatus (Prokaryotes > Bacteria > Cyanobacteriota > Pseudanabaenococcus)
Derived from the reference map by orthology, which does not show that the pathway is active here.
Class: Metabolism > Biosynthesis of other secondary metabolites

[Reactions]
* L-Aspartate => 4-Phospho-L-aspartate. ATP + L-Aspartate <=> ADP + 4-Phospho-L-aspartate (R00480, EC 2.7.2.4). Catalysed by aspartate kinase: Syn7502_00347.
* Sulfate => Adenylyl sulfate. ATP + Sulfate <=> Diphosphate + Adenylyl sulfate (R00529, EC 2.7.7.4). Catalysed by sulfate adenylyltransferase: Syn7502_03385.
* Pyruvate + L-Aspartate 4-semialdehyde => (2S,4S)-4-Hydroxy-2,3,4,5-tetrahydrodipicolinate. L-Aspartate 4-semialdehyde + Pyruvate <=> (2S,4S)-4-Hydroxy-2,3,4,5-tetrahydrodipicolinate + H2O (R10147, EC 4.3.3.7). Catalysed by 4-hydroxy-tetrahydrodipicolinate synthase: Syn7502_01704.
* (2S,4S)-4-Hydroxy-2,3,4,5-tetrahydrodipicolinate => 2,3,4,5-Tetrahydrodipicolinate. 2,3,4,5-Tetrahydrodipicolinate + NAD+ + H2O <=> (2S,4S)-4-Hydroxy-2,3,4,5-tetrahydrodipicolinate + NADH + H+ (R04198, EC 1.17.1.8). Catalysed by 4-hydroxy-tetrahydrodipicolinate reductase: Syn7502_02478.
* (2S,4S)-4-Hydroxy-2,3,4,5-tetrahydrodipicolinate => 2,3,4,5-Tetrahydrodipicolinate. 2,3,4,5-Tetrahydrodipicolinate + NADP+ + H2O <=> (2S,4S)-4-Hydroxy-2,3,4,5-tetrahydrodipicolinate + NADPH + H+ (R04199, EC 1.17.1.8). Catalysed by 4-hydroxy-tetrahydrodipicolinate reductase: Syn7502_02478.

[Other genes on the map]
* Syn7502_01705: aspartate-semialdehyde dehydrogenase [K00133; EC 1.2.1.11]
